Organism: Carica papaya
Source: MapMan bin assignment (PLAZA 5.0)

Genes assigned to this bin (2):
- Cpa.g.sc103.75
- Cpa.g.sc85.10

MapMan bin: Protein biosynthesis > ribosome biogenesis > small ribosomal subunit (SSU) > SSU proteome > component RPS5
Identifier: 17.1.3.1.6
Parent bin: Protein biosynthesis > ribosome biogenesis > small ribosomal subunit (SSU) > SSU proteome
